Organism: Pelagivirga sediminicola. Proteins placed by automatic annotation (unreviewed entries).

Member: glycine hydroxymethyltransferase (EC 2.1.2.1); D-alanine 2-hydroxymethyltransferase (EC 2.1.2.7). Genes: glyA (DC366_04995, A0A2T7G9M2)
  (6R)-5,10-methylene-5,6,7,8-tetrahydrofolate + glycine + H2O = (6S)-5,6,7,8-tetrahydrofolate + L-serine [RHEA:15481]
  (6R)-5,10-methylene-5,6,7,8-tetrahydrofolate + D-alanine + H2O = 2-methylserine + (6S)-5,6,7,8-tetrahydrofolate [RHEA:10064]
Member: methylenetetrahydrofolate reductase (NADH) (EC 1.5.1.54); methylenetetrahydrofolate reductase [NAD(P)H] (EC 1.5.1.20). Genes: metF (DC366_14440, A0A2T7G4G3)
  (6S)-5-methyl-5,6,7,8-tetrahydrofolate + NAD(+) = (6R)-5,10-methylene-5,6,7,8-tetrahydrofolate + NADH + H(+) [RHEA:19821]
Member: formate--tetrahydrofolate ligase (EC 6.3.4.3). Genes: fhs (DC366_10705, A0A2T7G6Q4)
  (6S)-5,6,7,8-tetrahydrofolate + formate + ATP = (6R)-10-formyltetrahydrofolate + ADP + phosphate [RHEA:20221]
Member: methylenetetrahydrofolate dehydrogenase (NADP(+)) (EC 1.5.1.5); methenyltetrahydrofolate cyclohydrolase (EC 3.5.4.9). Genes: folD (DC366_10710, A0A2T7G6R0)
  (6R)-5,10-methylene-5,6,7,8-tetrahydrofolate + NADP(+) = (6R)-5,10-methenyltetrahydrofolate + NADPH [RHEA:22812]
  (6R)-5,10-methenyltetrahydrofolate + H2O = (6R)-10-formyltetrahydrofolate + H(+) [RHEA:23700]

Pathway: tetrahydrofolate interconversion (one-carbon metabolism) in Pelagivirga sediminicola.
